Organism: Mus musculus (translated from human by orthology)
Evidence: text mining, prediction, high-throughput screens or automatic expansion of pathway diagrams; not curated as such by hand

Text-mined or predicted regulation:
1. Ptk2 (Focal adhesion kinase 1) acts on [this gene product] [REACH; PMID 30189292, 32331391]
2. Src (Proto-oncogene tyrosine-protein kinase Src) acts on [this gene product] [REACH, RLIMS-P; PMID 28584191, 30189292]
3. Ar (Androgen receptor) regulates transcription of [this gene product] [HTRIdb, ReMap, DoRothEA confidence D; PMID 20610535]
4. Transcription factors without a cited paper, each regulates transcription of [this gene product]: Arid3a, Atf3, Batf, Cdx2, Eomes, Esrra, Etv1, Fosl1, Fosl2, Foxa2, Foxo1, Foxp1, Gtf2b, Hif1a, Hmbox1, Hnf1b, Hoxa9, Hoxb13, Jun, Junb, Klf6, Lef1, Meis1, Meis2, Myod1, Nanog, Onecut1, Pou5f1, Runx2, Smad4, Sp1, Tcf7, Tead2, Tead4, Tp73, Twist1 [ReMap, DoRothEA confidence D]; Ctcf, E2f1, Esr1, Gata3, Hnf4a, Stat1, Tfap2c, Tp53 [PAZAR, DoRothEA confidence D]; Egr1 [JASPAR, PAZAR, DoRothEA confidence C]; Elf3, Gata6 [HOCOMOCO, ReMap, DoRothEA confidence C]; Fos, Foxa1, Mitf [PAZAR, ReMap, DoRothEA confidence B]; Gata2 [JASPAR, PAZAR, ReMap, DoRothEA confidence B]; Mef2a [HOCOMOCO, JASPAR, ReMap, DoRothEA confidence C]; Pdx1 [JASPAR, ReMap, DoRothEA confidence C]; Pgr, Prox1, Smad3 [ARACNe-GTEx, ReMap, DoRothEA confidence C]
5. Phosphorylation at Tyr342 by Ptk2 [REACH; PMID 30189292, 32331391]; Src [REACH, RLIMS-P; PMID 28584191, 30189292]

Target: Arhgap42
Identifier: B2RQE8
Protein name: Rho GTPase-activating protein 42